KBase model GCF_000299115.1: Valine, leucine and isoleucine degradation
Organism: alpha proteobacterium HIMB59
10 reactions and 7 genes.
The model file names no subsystems; reactions are grouped by the subsystem or pathway that their identifiers have in BiGG, VMH, KEGG or MetaCyc, so a group may be only a fragment of its pathway.

- NAD + 2-methyl-3-hydroxy-butyryl-CoA <=> NADH + H+ + 2-Methylacetoacetyl-CoA in the cytosol. (2S,3S)-3-hydroxy-2-methylbutanoyl-CoA:NAD+ oxidoreductase (EC 1.1.1.178, 1.1.1.35), encoded by HIMB59_RS01105 and HIMB59_RS02850. KEGG R04203.
- Acetyl-CoA + Propionyl-CoA <=> CoA + 2-Methylacetoacetyl-CoA in the cytosol. acetyl-CoA:propanoyl-CoA 2-C-acetyltransferase (EC 2.3.1.16, 2.3.1.9), encoded by HIMB59_RS01345. KEGG R00927.
- 2-Oxoglutarate + L-Isoleucine <=> L-Glutamate + 3MOP in the cytosol. L-Isoleucine:2-oxoglutarate aminotransferase (EC 2.6.1.42), encoded by HIMB59_RS03960. KEGG R02199.
- 2-Oxoglutarate + L-Valine <=> L-Glutamate + 3-Methyl-2-oxobutanoate in the cytosol. L-Valine:2-oxoglutarate aminotransferase (EC 2.6.1.42, 2.6.1.6), encoded by HIMB59_RS03960. KEGG R01214.
- 2-Oxoglutarate + L-Leucine <=> L-Glutamate + 4MOP in the cytosol. L-Leucine:2-oxoglutarate aminotransferase (EC 2.6.1.42, 2.6.1.6, 2.6.1.67), encoded by HIMB59_RS03960. KEGG R01090.
- H2O + NAD + L-Leucine <=> NADH + NH3 + H+ + 4MOP in the cytosol. L-leucine:NAD+ oxidoreductase(deaminating) (EC 1.4.1.9), encoded by HIMB59_RS00530. KEGG R01088.
- H2O + NAD + L-Valine <=> NADH + NH3 + H+ + 3-Methyl-2-oxobutanoate in the cytosol. L-Valine:NAD+ oxidoreductase(deaminating) (EC 1.4.1.-, 1.4.1.23, 1.4.1.9), encoded by HIMB59_RS00530. KEGG R01434.
- H2O + Methacrylyl-CoA <=> (S)-3-Hydroxyisobutyryl-CoA in the cytosol. (S)-3-Hydroxyisobutyryl-CoA hydro-lyase (EC 4.2.1.17), encoded by HIMB59_RS00805. KEGG R04224.
- 2-methyl-3-hydroxy-butyryl-CoA <=> H2O + Tiglyl-CoA in the cytosol. (2S,3S)-3-Hydroxy-2-methylbutanoyl-CoA hydro-liase (EC 4.2.1.17), encoded by HIMB59_RS00805 or HIMB59_RS02850. KEGG R04204.
- L-Alanine + 3-Oxo-2-methylpropanoate <=> Pyruvate + L-3-Amino-isobutyrate in the cytosol. L-Alanine:3-oxopropanoate aminotransferase (EC 2.6.1.18), encoded by HIMB59_RS00815. KEGG R04187.

Genes: HIMB59_RS01105, HIMB59_RS02850, HIMB59_RS03960, HIMB59_RS00530, HIMB59_RS00805, HIMB59_RS00815, HIMB59_RS01345